Pathway: Sulfur relay system - Bacillus stercoris
KEGG pathway bstr04122
Organism: Bacillus stercoris (Prokaryotes > Bacteria > Bacilli > Bacillus)
The steps and any description are KEGG's general ones. This genome's genes are matched to them by orthology.
Class: Genetic Information Processing > Folding, sorting and degradation

Interactions and regulation (reference wiring, genes placed by orthology)
* Key: -> activation, -| inhibition, => induced expression, =| repressed expression, --- binding, -+- dissociation, ..> indirect effect, -/- lost interaction, ... state change.
* iscSA/nifS/iscSB -> yrkI
* moaD --- moeB
* moaD -> moaE
* iscSA/nifS/iscSB -> moeB
* iscSA/nifS/iscSB -> thiI
* thiI --- thiF
* thiS -> thiF

Genes
* iscSA (QI003_16910): cysteine desulfurase family protein [K04487; EC 2.8.1.7]
* nifS (QI003_17105): IscS subfamily cysteine desulfurase [K04487; EC 2.8.1.7]
* iscSB (QI003_18000): cysteine desulfurase family protein [K04487; EC 2.8.1.7]
* yrkI (QI003_16405): sulfurtransferase TusA family protein [K04085; EC 2.8.1.-]
* mnmA (QI003_16905): tRNA 2-thiouridine(34) synthase MnmA [K00566; EC 2.8.1.13]
* moaE (QI003_07735): molybdenum cofactor biosynthesis protein MoaE [K03635; EC 2.8.1.12]
* moaA (QI003_21845): GTP 3',8-cyclase MoaA [K03639; EC 4.1.99.22]
* moaD (QI003_07740): molybdopterin converting factor subunit 1 [K03636]
* moeB (QI003_07720): molybdopterin-synthase adenylyltransferase MoeB [K21029; EC 2.7.7.80]
* moaC (QI003_03315): cyclic pyranopterin monophosphate synthase MoaC [K03637; EC 4.6.1.17]
* moaB (QI003_17930): molybdenum cofactor biosynthesis protein B [K03638; EC 2.7.7.75]
* thiI (QI003_17995): tRNA uracil 4-sulfurtransferase ThiI [K03151; EC 2.8.1.4]
* thiS (QI003_06295): sulfur carrier protein ThiS [K03154]
* thiF (QI003_06305): thiazole biosynthesis adenylyltransferase ThiF [K03148; EC 2.7.7.73]
